Pathway: Glutathione metabolism - Brevundimonas vancanneytii
KEGG pathway bvy00480
Organism: Brevundimonas vancanneytii (Prokaryotes > Bacteria > Alphaproteobacteria > Brevundimonas)
Projected from a reference pathway through KEGG orthologs, so not all of it need apply to this organism.
Class: Metabolism > Metabolism of other amino acids

## Glutathione biosynthesis, glutamate => glutathione (module M00118, complete in this genome)
1) L-Glutamate => gamma-L-Glutamyl-L-cysteine. ATP + L-Glutamate + L-Cysteine <=> ADP + Orthophosphate + gamma-L-Glutamyl-L-cysteine (R00894, EC 6.3.2.2). Catalysed by glutamate---cysteine ligase: gshA (NCTC9239_02762).
2) gamma-L-Glutamyl-L-cysteine => Glutathione. ATP + gamma-L-Glutamyl-L-cysteine + Glycine <=> ADP + Orthophosphate + Glutathione (R00497, EC 6.3.2.3). Catalysed by glutathione synthase: gshB (NCTC9239_03336).

## Further reactions
- 5-Oxoproline => L-Glutamate. ATP + 5-Oxoproline + 2 H2O <=> ADP + Orthophosphate + L-Glutamate (R00251, EC 3.5.2.9). Catalysed by 5-oxoprolinase (ATP-hydrolysing): acxA (NCTC9239_02670).
- NADPH + Glutathione disulfide => NADP+ + Glutathione. 2 Glutathione + NADP+ <=> Glutathione disulfide + NADPH + H+ (R00115, EC 1.8.1.7). Catalysed by glutathione reductase (NADPH): gor (NCTC9239_01761).
- Glutathione => Glutathione disulfide. Hydrogen peroxide + 2 Glutathione <=> Glutathione disulfide + 2 H2O (R00274, EC 1.11.1.9). Catalysed by glutathione peroxidase: bsaA (NCTC9239_01603).
- Glutathione => Cys-Gly + L-Glutamate. Glutathione + H2O <=> Cys-Gly + L-Glutamate (R00494, EC 3.4.19.13). Catalysed by gamma-glutamyltranspeptidase / glutathione hydrolase: ywrD (NCTC9239_00807), ggt_1 (NCTC9239_00939), ggt_2 (NCTC9239_02884).
- Cys-Gly => Glycine + L-Cysteine. Cys-Gly + H2O <=> L-Cysteine + Glycine (R00899, EC 3.4.11.1). Catalysed by leucyl aminopeptidase: pepA_1 (NCTC9239_00202), pepA_2 (NCTC9239_01149), pepA_3 (NCTC9239_02667), pepA_4 (NCTC9239_03372).
- Glutathione + L-Amino acid => (5-L-Glutamyl)-L-amino acid + Cys-Gly. Glutathione + L-Amino acid <=> Cys-Gly + (5-L-Glutamyl)-L-amino acid (R01262, EC 2.3.2.2). Catalysed by gamma-glutamyltranspeptidase / glutathione hydrolase: ywrD, ggt_1, ggt_2.
- RX + Glutathione => R-S-Glutathione. RX + Glutathione <=> Halide + R-S-Glutathione (R03522, EC 2.5.1.18). Catalysed by glutathione S-transferase: sspA_1 (NCTC9239_00654), NCTC9239_01457, gst_1 (NCTC9239_01816), gst_2 (NCTC9239_02006), NCTC9239_02407, gstB_2 (NCTC9239_02932).
- R-S-Glutathione => R-S-Cysteinylglycine + L-Glutamate. R-S-Glutathione + H2O <=> R-S-Cysteinylglycine + L-Glutamate (R03916, EC 2.3.2.2). Catalysed by gamma-glutamyltranspeptidase / glutathione hydrolase: ywrD, ggt_1, ggt_2.
- R-S-Cysteinylglycine => S-Substituted L-cysteine + Glycine. R-S-Cysteinylglycine + H2O <=> S-Substituted L-cysteine + Glycine (R04951, EC 3.4.11.1). Catalysed by leucyl aminopeptidase: pepA_1, pepA_2, pepA_3, pepA_4.
- Glutathione => Glutathione disulfide. 2 Glutathione + ROOH <=> Glutathione disulfide + H2O + ROH (R12578, EC 1.11.1.27). Catalysed by glutaredoxin/glutathione-dependent peroxiredoxin: NCTC9239_00543.
- NADP+ => NADPH. Isocitrate + NADP+ <=> 2-Oxoglutarate + CO2 + NADPH + H+ (R00267, EC 1.1.1.42). Catalysed by isocitrate dehydrogenase: NCTC9239_00475.
- NADP+ => NADPH. beta-D-Glucose 6-phosphate + NADP+ <=> D-Glucono-1,5-lactone 6-phosphate + NADPH + H+ (R02736, EC 1.1.1.363, 1.1.1.49). Catalysed by glucose-6-phosphate 1-dehydrogenase: zwf (NCTC9239_00350).
- L-Ornithine => Putrescine. L-Ornithine <=> Putrescine + CO2 (R00670, EC 4.1.1.17). Catalysed by ornithine decarboxylase: ldc (NCTC9239_02848).

## Modules complete in this genome
- Glutathione biosynthesis, glutamate => glutathione (M00118)
